GDP-L-fucose biosynthesis via de novo pathway in Crocuta crocuta

Class: Nucleotide-sugar biosynthesis. Proteins placed by automatic annotation (unreviewed entries).

Sub-pathway: GDP-L-fucose from GDP-alpha-D-mannose
Step 2 of 2: GDP-L-fucose synthase (EC 1.1.1.271). Genes: Tsta3 (FOF47_R08281, A0A6G1B512)
  GDP-beta-L-fucose + NADP(+) = GDP-4-dehydro-alpha-D-rhamnose + NADPH + H(+) [RHEA:18885]

Not placed at a step:
Other members. Genes: Gmds_2 (FOF47_R21725, A0A6G1AQG0), Gmds_1 (FOF47_R21724, A0A6G1AQN3), Gmds_0 (FOF47_R01241, A0A6G1AR79)
